UMP biosynthesis via de novo pathway in Grimontia sedimenti

Class: Pyrimidine metabolism. Proteins placed by automatic annotation (unreviewed entries).

Sub-pathway: (S)-dihydroorotate from bicarbonate
Step 1 of 3: carbamoyl-phosphate synthase (glutamine-hydrolyzing) (EC 6.3.5.5); glutaminase (EC 3.5.1.2). Genes: carA (G5S52_17925, A0A6M1RH55)
  hydrogencarbonate + L-glutamine + 2 ATP + H2O = carbamoyl phosphate + L-glutamate + 2 ADP + phosphate + 2 H(+) [RHEA:18633]
  L-glutamine + H2O = L-glutamate + NH4(+) [RHEA:15889]
Step 1 of 3: carbamoyl-phosphate synthase (glutamine-hydrolyzing) (EC 6.3.5.5); carbamoyl-phosphate synthase (ammonia) (EC 6.3.4.16). Genes: carB (G5S52_17920, A0A6M1RB05)
  hydrogencarbonate + L-glutamine + 2 ATP + H2O = carbamoyl phosphate + L-glutamate + 2 ADP + phosphate + 2 H(+) [RHEA:18633]
  hydrogencarbonate + NH4(+) + 2 ATP = carbamoyl phosphate + 2 ADP + phosphate + 2 H(+) [RHEA:18029]
Step 3 of 3: dihydroorotase (EC 3.5.2.3). Genes: pyrC (G5S52_06400, A0A6M1R579)
  (S)-dihydroorotate + H2O = N-carbamoyl-L-aspartate + H(+) [RHEA:24296]

Sub-pathway: orotate from (S)-dihydroorotate (quinone route)
Step 1 of 1: dihydroorotate dehydrogenase (quinone) (EC 1.3.5.2). Genes: pyrD (G5S52_03190, A0A6M1RBA0)
  (S)-dihydroorotate + a quinone = orotate + a quinol [RHEA:30187]

Sub-pathway: UMP from orotate
Step 1 of 2: orotate phosphoribosyltransferase (EC 2.4.2.10). Genes: pyrE (G5S52_16385, A0A6M1RNV5)
  orotidine 5'-phosphate + diphosphate = orotate + 5-phospho-alpha-D-ribose 1-diphosphate [RHEA:10380]
Step 2 of 2: orotidine-5'-phosphate decarboxylase (EC 4.1.1.23). Genes: pyrF (G5S52_08980, A0A6M1RC71)
  orotidine 5'-phosphate + H(+) = UMP + CO2 [RHEA:11596]
